Lacticaseibacillus rhamnosus UO.H3002
=====================================

Carbohydrate-active enzymes of this genome, by CAZy family (locus or protein name [GenBank protein]).
Taxonomy ID: 47715
Lineage: cellular organisms; Bacteria; Bacillati; Bacillota; Bacilli; Lactobacillales; Lactobacillaceae; Lacticaseibacillus
Glycoside Hydrolases (GH) in 41 proteins; GlycosylTransferases (GT) in 36 proteins; Carbohydrate Esterases (CE) in 3 proteins; Carbohydrate-Binding Modules (CBM) in 7 proteins

GH1 (4): VTC63_000766 [WVS05325.1]; VTC63_000841 [WVS05397.1]; VTC63_000357 [WVS04922.1]; VTC63_001285 [WVS05823.1]
GH2 (2): VTC63_002333 (EbgA) [WVS06832.1]; VTC63_000799 (UidA) [WVS05357.1]
GH3 (2): VTC63_002309 [WVS06808.1]; VTC63_000082 [WVS04653.1]
GH4 (1): VTC63_002683 [WVS07144.1]
GH13 (4): VTC63_002481 [WVS06975.1]; VTC63_001929 [WVS06446.1]; VTC63_000008 (TreC) [WVS04584.1]; VTC63_002381 [WVS06878.1]
GH25 (3): VTC63_001307 [WVS05844.1]; VTC63_002727 [WVS07181.1]; VTC63_002348 [WVS06847.1]
GH25+CBM50 (1): VTC63_000514 [WVS05077.1]
GH25+CBM50+CBM50 (1): VTC63_001320 [WVS05856.1]
GH29 (3): VTC63_000377 [WVS04942.1]; VTC63_002108 [WVS06618.1]; VTC63_002130 [WVS06637.1]
GH31+CBM32 (1): VTC63_000900 [WVS05455.1]
GH32 (1): VTC63_001927 [WVS06444.1]
GH35 (1): VTC63_002209 [WVS06715.1]
GH36 (1): VTC63_001842 [WVS06362.1]
GH38 (1): VTC63_000839 [WVS05395.1]
GH59 (2): VTC63_000800 [WVS05358.1]; VTC63_000809 [WVS05366.1]
GH65 (1): VTC63_001202 [WVS05743.1]
GH73 (1): VTC63_001275 [WVS05814.1]
GH78 (1): VTC63_000213 [WVS04781.1]
GH125 (1): VTC63_000355 [WVS04920.1]
GH170 (3): VTC63_000953 [WVS05508.1]; VTC63_001846 [WVS06366.1]; VTC63_000873 [WVS05428.1]
GHnc (4): VTC63_002337 [WVS06836.1]; VTC63_002714 [WVS07171.1]; VTC63_000796 [WVS05354.1]; VTC63_000976 [WVS05531.1]
GT2 (10): VTC63_000657 [WVS05217.1]; VTC63_001291 [WVS05829.1]; VTC63_000643 [WVS05203.1]; VTC63_000046 [WVS04621.1]; VTC63_001874 [WVS06394.1]; VTC63_000658 [WVS05218.1]; VTC63_002743 [WVS07195.1]; VTC63_000656 [WVS05216.1]; VTC63_001281 [WVS05819.1]; VTC63_000089 [WVS04660.1]
GT4 (13): VTC63_001997 [WVS06509.1]; VTC63_001873 [WVS06393.1]; VTC63_001325 [WVS05860.1]; VTC63_000351 [WVS04917.1]; VTC63_002573 [WVS07039.1]; VTC63_002269 [WVS06771.1]; VTC63_002270 [WVS06772.1]; VTC63_002574 [WVS07040.1]; VTC63_001876 [WVS06396.1]; VTC63_000997 [WVS05551.1]; VTC63_000350 [WVS04916.1]; VTC63_002756 [WVS07206.1]; VTC63_001996 [WVS06508.1]
GT5 (1): VTC63_002383 (GlgA) [WVS06880.1]
GT8 (2): VTC63_001736 [WVS06261.1]; VTC63_001737 [WVS06262.1]
GT28 (1): VTC63_001447 (MurG) [WVS05977.1]
GT35 (1): VTC63_002382 [WVS06879.1]
GT51 (3): VTC63_000543 [WVS05106.1]; VTC63_002411 [WVS06908.1]; VTC63_000186 [WVS04754.1]
GT111 (1): VTC63_001872 [WVS06392.1]
GT113 (1): VTC63_001875 [WVS06395.1]
GT119 (2): VTC63_001366 [WVS05897.1]; VTC63_001825 [WVS06346.1]
GT125 (1): VTC63_001869 [WVS06389.1]
CE4 (1): VTC63_002259 [WVS06763.1]
CE9 (2): VTC63_002096 (NagA) [WVS06607.1]; VTC63_002210 (NagA) [WVS06716.1]
CBM34+GH13 (1): VTC63_001201 [WVS05742.1]
CBM48+GH13 (1): VTC63_002386 (GlgB) [WVS06883.1]
CBM50 (2): VTC63_001643 [WVS06168.1]; VTC63_001769 [WVS06291.1]